Organism: Marchantia polymorpha
Source: MapMan bin assignment (PLAZA 5.0)

Genes assigned to this bin (1):
- Mapoly0022s0167

MapMan bin: Cell cycle organisation > mitosis and meiosis > chromatin condensation > condensin I complex > component CAP-D2A
Identifier: 13.3.1.2.1
Parent bin: Cell cycle organisation > mitosis and meiosis > chromatin condensation > condensin I complex
